Nucleotide metabolism

Organism: Plasmodium falciparum
Source: Reactome R-PFA-15869; GO: nucleobase-containing small molecule metabolic process (GO:0055086)

Inferred computationally, by protein orthology, from the curated human pathway; names of forms and residue numbers follow that pathway's proteins.

PMID: 17266529, 20494131, 8283301

Parent pathway: Metabolism
Contains the pathways:
- Nucleotide biosynthesis
- Nucleotide salvage
- Nucleotide catabolism
- Interconversion of nucleotide di- and triphosphates

Members (sub-pathways included) (29): ADA, AK1, AKLP2, Adss, GAK, GMPS, MAL7P1.110, PF3D7_0111500, PF3D7_0305800, PF3D7_0605600, PF3D7_0920800, PF3D7_1012400, PF3D7_1015800, PF3D7_1239000, PF3D7_1308200, PF3D7_1322000, PF3D7_1329400, PF3D7_1405600, PF3D7_1410200, PF3D7_1431800, PF3D7_1437200, PFA_0530c, PFF0160c, PNP, Q8I1R6, Q8I2M1, Q8ID43, Q8II92, Q9NLB2